L-threonine biosynthesis in Zhongshania antarctica

Class: Amino-acid biosynthesis. Proteins placed by automatic annotation (unreviewed entries).

Sub-pathway: L-threonine from L-aspartate
Step 1 of 5: aspartate kinase (EC 2.7.2.4). Genes: HNQ57_001385 (A0A840R3X6)
  L-aspartate + ATP = 4-phospho-L-aspartate + ADP [RHEA:23776]
Step 2 of 5: aspartate-semialdehyde dehydrogenase (EC 1.2.1.11). Genes: asd (HNQ57_000030, A0A840QZZ2)
  L-aspartate 4-semialdehyde + phosphate + NADP(+) = 4-phospho-L-aspartate + NADPH + H(+) [RHEA:24284]
Step 3 of 5: homoserine dehydrogenase (EC 1.1.1.3). Genes: HNQ57_002641 (A0A840R534)
  L-homoserine + NAD(+) = L-aspartate 4-semialdehyde + NADH + H(+) [RHEA:15757]
Step 5 of 5: threonine synthase (EC 4.2.3.1). Genes: HNQ57_002642 (A0A840R7K6)
  O-phospho-L-homoserine + H2O = L-threonine + phosphate [RHEA:10840]
